One subsystem of Gut microbiome atlas model msp_1387, a genome-scale metabolic model of unclassified Desulfovibrio (metagenomic species pangenome msp_1387): 4 reactions.
The model file names no subsystems; reactions are grouped by the subsystem or pathway that their identifiers have in BiGG, VMH, KEGG or MetaCyc, so a group may be only a fragment of its pathway.

- S-Adenosyl-L-methionine + Avermectin B2a aglycone ⇌ S-Adenosyl-homocysteine + H+ + Avermectin A2a aglycone in the cytosol. rxn04337 (EC 2.1.1.-), no gene assigned.
- S-Adenosyl-L-methionine + Avermectin B1a aglycone ⇌ S-Adenosyl-homocysteine + H+ + Avermectin A1a aglycone in the cytosol. rxn04338 (EC 2.1.1.-), no gene assigned.
- S-Adenosyl-L-methionine + Avermectin B2b aglycone ⇌ S-Adenosyl-homocysteine + H+ + Avermectin A2b aglycone in the cytosol. rxn04339 (EC 2.1.1.-), no gene assigned.
- S-Adenosyl-L-methionine + Avermectin B1b aglycone ⇌ S-Adenosyl-homocysteine + H+ + Avermectin A1b aglycone in the cytosol. rxn04340 (EC 2.1.1.-), no gene assigned.

Subsystem: Biosynthesis of 12-, 14- and 16-membered macrolides